L-proline biosynthesis in Vibrio ichthyoenteri ATCC 700023

Class: Amino-acid biosynthesis. Proteins placed by automatic annotation (unreviewed entries).

Sub-pathway: L-glutamate 5-semialdehyde from L-glutamate
Step 1 of 2: glutamate 5-kinase (EC 2.7.2.11). Genes: proB (VII00023_02634, F9S0S8)
  L-glutamate + ATP = L-glutamyl 5-phosphate + ADP [RHEA:14877]
Step 2 of 2: glutamate-5-semialdehyde dehydrogenase (EC 1.2.1.41). Genes: proA (VII00023_02629, F9S0S7)
  L-glutamate 5-semialdehyde + phosphate + NADP(+) = L-glutamyl 5-phosphate + NADPH + H(+) [RHEA:19541]

Sub-pathway: L-proline from L-glutamate 5-semialdehyde
Step 1 of 1: pyrroline-5-carboxylate reductase (EC 1.5.1.2). Genes: proC (VII00023_16801, F9S1F7)
  L-proline + NADP(+) = (S)-1-pyrroline-5-carboxylate + NADPH + 2 H(+) [RHEA:14109]
  L-proline + NAD(+) = (S)-1-pyrroline-5-carboxylate + NADH + 2 H(+) [RHEA:14105]
